A KEGG organism pathway
Organism: Halococcus dombrowskii (Prokaryotes > Archaea > Methanobacteriota > Halococcus)
Derived from the reference map by orthology, which does not show that the pathway is active here.

## Reactions
* Acetyl-CoA <=> Acetyl phosphate. Acetyl-CoA + Orthophosphate <=> CoA + Acetyl phosphate (R00230, EC 2.3.1.8). Catalysed by phosphate acetyltransferase: MUK72_03405.
* 2-Oxoglutarate + Taurine => L-Glutamate + Sulfoacetaldehyde. Taurine + 2-Oxoglutarate <=> Sulfoacetaldehyde + L-Glutamate (R01684, EC 2.6.1.55). Catalysed by taurine---2-oxoglutarate transaminase: MUK72_03385, MUK72_16615.
* Sulfoacetaldehyde => Acetyl phosphate + Sulfite. Sulfoacetaldehyde + Orthophosphate <=> Acetyl phosphate + Sulfite (R05651, EC 2.3.3.15). Catalysed by sulfoacetaldehyde acetyltransferase: xsc (MUK72_03410).
* Taurine => 5-L-Glutamyl-taurine. (5-L-Glutamyl)-peptide + Taurine <=> Peptide + 5-L-Glutamyl-taurine (R01687, EC 2.3.2.2). Catalysed by gamma-glutamyltranspeptidase / glutathione hydrolase: ggt (MUK72_01925), ggt (MUK72_07615).
* L-Alanine <=> Pyruvate. L-Alanine + NAD+ + H2O <=> Pyruvate + Ammonia + NADH + H+ (R00396, EC 1.4.1.1). Catalysed by alanine dehydrogenase: MUK72_02920, MUK72_03395.

Name of this pathway: Taurine and hypotaurine metabolism - Halococcus dombrowskii
KEGG pathway hdo00430
Class: Metabolism > Metabolism of other amino acids
